L-methionine biosynthesis via de novo pathway in Saccharopolyspora shandongensis

Class: Amino-acid biosynthesis. Proteins placed by automatic annotation (unreviewed entries).

Sub-pathway: L-homoserine from L-aspartate
Step 1 of 3: aspartate kinase (EC 2.7.2.4). Genes: SAMN05216215_1017113 (A0A1H3FRD7), SAMN05216215_106510 (A0A1H3SIE3)
  L-aspartate + ATP = 4-phospho-L-aspartate + ADP [RHEA:23776]
Step 2 of 3: aspartate-semialdehyde dehydrogenase (EC 1.2.1.11). Genes: asd (SAMN05216215_1017114, A0A1H3FRH1)
  L-aspartate 4-semialdehyde + phosphate + NADP(+) = 4-phospho-L-aspartate + NADPH + H(+) [RHEA:24284]
Step 3 of 3: homoserine dehydrogenase (EC 1.1.1.3). Genes: SAMN05216215_103175 (A0A1H3LHF5)
  L-homoserine + NAD(+) = L-aspartate 4-semialdehyde + NADH + H(+) [RHEA:15757]
  L-homoserine + NADP(+) = L-aspartate 4-semialdehyde + NADPH + H(+) [RHEA:15761]
Step 3 of 3: homoserine dehydrogenase (EC 1.1.1.3). Genes: SAMN05216215_1001200 (A0A1H2QTJ8)
  L-homoserine + NADP(+) = L-aspartate 4-semialdehyde + NADPH + H(+) [RHEA:15761]

Sub-pathway: L-methionine from L-homocysteine (MetE route)
Step 1 of 1: 5-methyltetrahydropteroyltriglutamate--homocysteine S-methyltransferase (EC 2.1.1.14). Genes: metE (SAMN05216215_102780, A0A1H3K654)
  5-methyltetrahydropteroyltri-L-glutamate + L-homocysteine = tetrahydropteroyltri-L-glutamate + L-methionine [RHEA:21196]

Sub-pathway: L-methionine from L-homocysteine (MetH route)
Step 1 of 1: methionine synthase (EC 2.1.1.13). Genes: SAMN05216215_1001202 (A0A1H2QVW1), SAMN05216215_103975 (A0A1H3NWJ7)
  (6S)-5-methyl-5,6,7,8-tetrahydrofolate + L-homocysteine = (6S)-5,6,7,8-tetrahydrofolate + L-methionine [RHEA:11172]

Sub-pathway: O-acetyl-L-homoserine from L-homoserine
Step 1 of 1: homoserine O-acetyltransferase (EC 2.3.1.31). Genes: metXA (SAMN05216215_104825, A0A1H3QL80)
  L-homoserine + acetyl-CoA = O-acetyl-L-homoserine + CoA [RHEA:13701]
